A KEGG organism pathway
Organism: Avibacterium volantium (Prokaryotes > Bacteria > other Gammaproteobacteria > Avibacterium)
Derived from the reference map by orthology, which does not show that the pathway is active here.

Reactions:
* Succinate semialdehyde => Succinate. Succinate semialdehyde + NAD+ + H2O <=> Succinate + NADH + H+ (R00713, EC 1.2.1.16). Catalysed by succinate-semialdehyde dehydrogenase / glutarate-semialdehyde dehydrogenase: gabD (NCTC3438_01382).
* Succinate semialdehyde => Succinate. Succinate semialdehyde + NADP+ + H2O <=> Succinate + NADPH + H+ (R00714, EC 1.2.1.16, 1.2.1.79). Catalysed by succinate-semialdehyde dehydrogenase / glutarate-semialdehyde dehydrogenase: gabD.
* L-Glutamate <=> Ammonia + 2-Oxoglutarate. L-Glutamate + NADP+ + H2O <=> 2-Oxoglutarate + Ammonia + NADPH + H+ (R00248, EC 1.4.1.4). Catalysed by glutamate dehydrogenase (NADP+): gdhA (NCTC3438_00490).
* L-Glutamate => L-Glutamine. ATP + L-Glutamate + Ammonia <=> ADP + Orthophosphate + L-Glutamine (R00253, EC 6.3.1.2). Catalysed by glutamine synthetase: glnA (NCTC3438_02016).
* L-Glutamine => Ammonia + L-Glutamate. L-Glutamine + H2O <=> L-Glutamate + Ammonia (R00256, EC 6.3.5.5). Catalysed by carbamoyl-phosphate synthase large subunit: carB (NCTC3438_00171); carbamoyl-phosphate synthase small subunit: carA (NCTC3438_00172).
* L-Glutamine => Carbamoyl phosphate. 2 ATP + L-Glutamine + HCO3- + H2O <=> 2 ADP + Orthophosphate + L-Glutamate + Carbamoyl phosphate (R00575, EC 6.3.5.5). Catalysed by carbamoyl-phosphate synthase large subunit: carB; carbamoyl-phosphate synthase small subunit: carA.
* L-Glutamine => D-Glucosamine 6-phosphate. L-Glutamine + D-Fructose 6-phosphate <=> L-Glutamate + D-Glucosamine 6-phosphate (R00768, EC 2.6.1.16). Catalysed by glutamine---fructose-6-phosphate transaminase (isomerizing): glmS (NCTC3438_00477).
* L-Glutamine => 5-Phosphoribosylamine. 5-Phosphoribosylamine + Diphosphate + L-Glutamate <=> L-Glutamine + 5-Phospho-alpha-D-ribose 1-diphosphate + H2O (R01072, EC 2.4.2.14). Catalysed by amidophosphoribosyltransferase: purF (NCTC3438_01492).
* (S)-1-Pyrroline-5-carboxylate <=> L-Glutamate. (S)-1-Pyrroline-5-carboxylate + NAD+ + 2 H2O <=> L-Glutamate + NADH + H+ (R00707, EC 1.2.1.88). Catalysed by RHH-type transcriptional regulator, proline utilization regulon repressor / proline dehydrogenase / delta 1-pyrroline-5-carboxylate dehydrogenase: putA (NCTC3438_01223).
* (S)-1-Pyrroline-5-carboxylate <=> L-Glutamate. (S)-1-Pyrroline-5-carboxylate + NADP+ + 2 H2O <=> L-Glutamate + NADPH + H+ (R00708, EC 1.2.1.88). Catalysed by RHH-type transcriptional regulator, proline utilization regulon repressor / proline dehydrogenase / delta 1-pyrroline-5-carboxylate dehydrogenase: putA.
* L-Alanine <=> Pyruvate. L-Alanine + 2-Oxoglutarate <=> Pyruvate + L-Glutamate (R00258, EC 2.6.1.2). Catalysed by alanine-synthesizing transaminase: NCTC3438_01956.
* L-Aspartate <=> Oxaloacetate. L-Aspartate + 2-Oxoglutarate <=> Oxaloacetate + L-Glutamate (R00355, EC 2.6.1.1). Catalysed by aspartate aminotransferase: aspC (NCTC3438_01190).
* L-Aspartate => L-Asparagine. ATP + L-Aspartate + Ammonia <=> AMP + Diphosphate + L-Asparagine (R00483, EC 6.3.1.1). Catalysed by aspartate--ammonia ligase: asnA (NCTC3438_00231).
* L-Asparagine => L-Aspartate. L-Asparagine + H2O <=> L-Aspartate + Ammonia (R00485, EC 3.5.1.1). Catalysed by L-asparaginase: ansB (NCTC3438_00133).
* L-Aspartate => Fumarate. L-Aspartate <=> Fumarate + Ammonia (R00490, EC 4.3.1.1). Catalysed by aspartate ammonia-lyase: aspA (NCTC3438_00767).
* L-Aspartate <=> D-Aspartate (R00491, EC 5.1.1.13). Catalysed by aspartate racemase: ygeA (NCTC3438_00675).
* L-Aspartate => N6-(1,2-Dicarboxyethyl)-AMP. GTP + IMP + L-Aspartate <=> GDP + Orthophosphate + N6-(1,2-Dicarboxyethyl)-AMP (R01135, EC 6.3.4.4). Catalysed by adenylosuccinate synthase: purA (NCTC3438_01891).
* N6-(1,2-Dicarboxyethyl)-AMP => Fumarate. N6-(1,2-Dicarboxyethyl)-AMP <=> Fumarate + AMP (R01083, EC 4.3.2.2). Catalysed by adenylosuccinate lyase: purB (NCTC3438_00284).
* L-Aspartate => N-(L-Arginino)succinate. ATP + L-Citrulline + L-Aspartate <=> AMP + Diphosphate + N-(L-Arginino)succinate (R01954, EC 6.3.4.5). Catalysed by argininosuccinate synthase: argG (NCTC3438_01098).
* N-(L-Arginino)succinate => Fumarate. N-(L-Arginino)succinate <=> Fumarate + L-Arginine (R01086, EC 4.3.2.1). Catalysed by argininosuccinate lyase: argH (NCTC3438_00934).

This pathway is Alanine, aspartate and glutamate metabolism - Avibacterium volantium.
KEGG pathway avt00250
Class: Metabolism > Amino acid metabolism
